AMP biosynthesis via salvage pathway in Clohesyomyces aquaticus

Class: Purine metabolism. Proteins placed by automatic annotation (unreviewed entries).

Sub-pathway: AMP from adenine
Step 1 of 1: adenine phosphoribosyltransferase (EC 2.4.2.7). Genes: BCR34DRAFT_626312 (A0A1Y1ZDM1)
  AMP + diphosphate = 5-phospho-alpha-D-ribose 1-diphosphate + adenine [RHEA:16609]

Sub-pathway: AMP from adenosine
Step 1 of 1: adenosine kinase (EC 2.7.1.20). Genes: BCR34DRAFT_597766 (A0A1Y2A254)
  adenosine + ATP = AMP + ADP + H(+) [RHEA:20824]
